Organism: Anoxybacter fermentans DY22613, genome GCF_003991135.1 (Clostridia); 22 of 26 orthologous groups of one pathway present.

- AlaS, Alanyl-tRNA synthetase (COG0013; EC 6.1.1.7): BBF96_RS01075 (WP_164730833.1, 398 aa), BBF96_RS09740 (WP_205665615.1, 876 aa)
- AsnS, Aspartyl/asparaginyl-tRNA synthetase (COG0017; EC 6.1.1.22): BBF96_RS01110 (WP_127015439.1, 463 aa), BBF96_RS14695 (WP_127017848.1, 429 aa)
- ArgS, Arginyl-tRNA synthetase (COG0018; EC 6.1.1.19): BBF96_RS12870 (WP_127017543.1, 567 aa)
- AspS, Aspartyl-tRNA synthetase (COG0173; EC 6.1.1.12): BBF96_RS06680 (WP_127016418.1, 589 aa)
- CysS, Cysteinyl-tRNA synthetase (COG0215; EC 6.1.1.16): BBF96_RS01535 (WP_127015522.1, 465 aa)
- GatA, Asp-tRNAAsn/Glu-tRNAGln amidotransferase A subunit or related amidase (COG0154; EC 6.3.5.7): BBF96_RS00845 (WP_127015395.1, 487 aa)
- GatB, Asp-tRNAAsn/Glu-tRNAGln amidotransferase B subunit (COG0064): BBF96_RS00855 (WP_127015397.1, 484 aa)
- GatC, Asp-tRNAAsn/Glu-tRNAGln amidotransferase C subunit (COG0721): BBF96_RS00840 (WP_127015394.1, 96 aa)
- GRS1, Glycyl-tRNA synthetase (COG0423; EC 6.1.1.14): BBF96_RS03050 (WP_164730871.1, 462 aa)
- HisS, Histidyl-tRNA synthetase (COG0124; EC 6.1.1.21): BBF96_RS06685 (WP_127016419.1, 420 aa)
- IleS, Isoleucyl-tRNA synthetase (COG0060; EC 6.1.1.5): BBF96_RS15655 (WP_127018005.1, 1048 aa)
- LeuS, Leucyl-tRNA synthetase (COG0495; EC 6.1.1.4): BBF96_RS09795 (WP_127016978.1, 811 aa)
- LysU, Lysyl-tRNA synthetase (class II) (COG1190; EC 6.1.1.6): BBF96_RS15870 (WP_127018045.1, 490 aa)
- MetG, Methionyl-tRNA synthetase (COG0143; EC 6.1.1.10): BBF96_RS05960 (WP_127016303.1, 555 aa), BBF96_RS14290 (WP_127017779.1, 659 aa)
- PheS, Phenylalanyl-tRNA synthetase alpha subunit (COG0016; EC 6.1.1.20): BBF96_RS09990 (WP_127017014.1, 339 aa)
- PheT, Phenylalanyl-tRNA synthetase beta subunit (COG0072; EC 6.1.1.20): BBF96_RS09985 (WP_127017013.1, 798 aa)
- ProS, Prolyl-tRNA synthetase (COG0442; EC 6.1.1.15): BBF96_RS02605 (WP_127015716.1, 571 aa)
- SerS, Seryl-tRNA synthetase (COG0172; EC 6.1.1.11): BBF96_RS13800 (WP_127017694.1, 427 aa), BBF96_RS14955 (WP_127017894.1, 416 aa)
- TrpS, Tryptophanyl-tRNA synthetase (COG0180; EC 6.1.1.2): BBF96_RS02295 (WP_127015658.1, 341 aa)
- TyrS, Tyrosyl-tRNA synthetase (COG0162; EC 6.1.1.1): BBF96_RS09925 (WP_127018241.1, 406 aa)
- ThrS, Threonyl-tRNA synthetase (COG0441; EC 6.1.1.3): BBF96_RS10055 (WP_127017027.1, 636 aa)
- ValS, Valyl-tRNA synthetase (COG0525; EC 6.1.1.9): BBF96_RS08210 (WP_127016689.1, 885 aa)
Not found in this genome: GlyS (COG0751), GlyQ (COG0752), LysS (COG1384), SepRS (COG2024)

Pathway or system: Aminoacyl-tRNA synthetases.
